Methylglyoxal degradation in Alteraurantiacibacter aquimixticola

Class: Secondary metabolite metabolism. Proteins placed by automatic annotation (unreviewed entries).

Sub-pathway: (R)-lactate from methylglyoxal
Step 2 of 2: hydroxyacylglutathione hydrolase (EC 3.1.2.6). Genes: gloB (E5222_08475, A0A4T3F2J8)
  an S-(2-hydroxyacyl)glutathione + H2O = a 2-hydroxy carboxylate + glutathione + H(+) [RHEA:21864]
